# One carbon pool by folate - Mycobacterium hainanense
KEGG pathway mhaf00670
Organism: Mycobacterium hainanense (Prokaryotes > Bacteria > Actinomycetota > Mycobacterium)
Projected from a reference pathway through KEGG orthologs, so not all of it need apply to this organism.
Only part of this genome's gene assignments is listed here.
Class: Metabolism > Metabolism of cofactors and vitamins

[Methionine degradation (module M00035, partly present)]
1. L-Methionine => S-Adenosyl-L-methionine. Orthophosphate + Diphosphate + S-Adenosyl-L-methionine <=> ATP + L-Methionine + H2O (R00177, EC 2.5.1.6). Catalysed by S-adenosylmethionine synthetase: metK (ACEL92_16390).
2. S-Adenosyl-L-methionine => S-Adenosyl-L-homocysteine. Reaction R04858.
3. S-Adenosyl-L-homocysteine => L-Homocysteine. S-Adenosyl-L-homocysteine + H2O <=> Adenosine + L-Homocysteine (R00192, EC 3.13.2.1). Catalysed by adenosylhomocysteinase: ahcY (ACEL92_21375).
4. L-Serine + L-Homocysteine => L-Cystathionine. Reaction R01290.

[Further reactions]
  Tetrahydrofolate <=> 5,10-Methylenetetrahydrofolate. 5,10-Methylenetetrahydrofolate + Glycine + H2O <=> Tetrahydrofolate + L-Serine (R00945, EC 2.1.2.1). Catalysed by glycine hydroxymethyltransferase: glyA (ACEL92_06510).
  L-Cystathionine => L-Cysteine. L-Cystathionine + H2O <=> L-Cysteine + Ammonia + 2-Oxobutanoate (R01001, EC 4.4.1.1). Catalysed by cystathionine gamma-lyase: ACEL92_18925.
  5-Methyltetrahydrofolate <=> Tetrahydrofolate. 5-Methyltetrahydrofolate + L-Homocysteine <=> Tetrahydrofolate + L-Methionine (R00946, EC 2.1.1.13). Catalysed by 5-methyltetrahydrofolate--homocysteine methyltransferase: metH (ACEL92_11760).
  Tetrahydrofolate <=> 5,10-Methylenetetrahydrofolate. [Protein]-S8-aminomethyldihydrolipoyllysine + Tetrahydrofolate <=> Dihydrolipoylprotein + 5,10-Methylenetetrahydrofolate + Ammonia (R04125, EC 2.1.2.10). Catalysed by glycine cleavage system T protein (aminomethyltransferase): gcvT (ACEL92_11335).
  5,10-Methylenetetrahydrofolate <=> Tetrahydrofolate. 5,10-Methylenetetrahydrofolate + dUMP + NADPH + H+ <=> Tetrahydrofolate + dTMP + NADP+ (R06613, EC 2.1.1.148). Catalysed by thymidylate synthase (FAD): thyX (ACEL92_17815).
  5,10-Methenyltetrahydrofolate => Folinic acid. Folinic acid <=> 5,10-Methenyltetrahydrofolate + H2O (R02300, EC 2.1.2.10). Catalysed by glycine cleavage system T protein (aminomethyltransferase): gcvT.
  5,10-Methenyltetrahydrofolate => Tetrahydrofolate. 5'-Phosphoribosylglycinamide + 5,10-Methenyltetrahydrofolate + H2O <=> 5'-Phosphoribosyl-N-formylglycinamide + Tetrahydrofolate (R04326, EC 2.1.2.2). Catalysed by phosphoribosylglycinamide formyltransferase 1: purN (ACEL92_05645).
  10-Formyltetrahydrofolate <=> Tetrahydrofolate. 10-Formyltetrahydrofolate + 5'-Phosphoribosylglycinamide <=> Tetrahydrofolate + 5'-Phosphoribosyl-N-formylglycinamide (R04325, EC 2.1.2.2). Catalysed by phosphoribosylglycinamide formyltransferase 1: purN.
  10-Formyltetrahydrofolate <=> Tetrahydrofolate. 10-Formyltetrahydrofolate + 1-(5'-Phosphoribosyl)-5-amino-4-imidazolecarboxamide <=> Tetrahydrofolate + 1-(5'-Phosphoribosyl)-5-formamido-4-imidazolecarboxamide (R04560, EC 2.1.2.3). Catalysed by phosphoribosylaminoimidazolecarboxamide formyltransferase / IMP cyclohydrolase: purH (ACEL92_05650).
  L-Homocysteine => L-Methionine. S-Methyl-L-methionine + L-Homocysteine <=> 2 L-Methionine (R11063, EC 2.1.1.10). Catalysed by homocysteine S-methyltransferase: mmuM (ACEL92_08780).

[Other genes on the map]
  lpdA (ACEL92_24030): dihydrolipoyl dehydrogenase [K00382; EC 1.8.1.4]
  gcvH (ACEL92_13730): glycine cleavage system H protein [K02437]
